AGORA2 Veillonella ratti ACS 216 V Col6b: Pyrimidine catabolism
Organism: Veillonella ratti ACS 216 V Col6b
10 reactions and 10 genes.

- dCMP + H2O + H+ => dUMP + Ammonium in the cytosol. dCMP deaminase irreversible, encoded by g.28045.CDS.1357.
- dUMP + H2O => Deoxyuridine + phosphate in the cytosol. 5-Nucleotidase (dUMP) (EC 3.1.3.5, 3.1.3.89), encoded by g.28045.CDS.1404. Rhea 29358; KEGG R02102; MetaNetX MNXR102028.
- dCTP + 2 H2O => dUMP + Ammonium + Diphosphate in the cytosol. dCTP aminohydrolase (dUMP-forming), encoded by g.28045.CDS.1317. MetaNetX MNXR93919.
- Deoxycytidine + H2O + H+ => Deoxyuridine + Ammonium in the cytosol. Deoxycytidine Deaminase (EC 3.5.4.5), encoded by g.28045.CDS.1317 or g.28045.CDS.301. Rhea 13436; KEGG R02485; MetaNetX MNXR97207.
- 5,6-dihydrouracil + H2O => N-carbamoyl-beta-alaninate + H+ in the cytosol. Dihydropyrimidinase (5, 6-Dihydrouracil) (EC 3.5.2.2), encoded by g.28045.CDS.700 or g.28045.CDS.968. Rhea 16124; KEGG R02269; MetaNetX MNXR97432.
- 5,6-dihydrothymine + H2O => 3-Ureidoisobutyrate + H+ in the cytosol. Dihydropyrimidinase (Dihydrothymine) (EC 3.5.2.2), encoded by g.28045.CDS.968 or g.28045.CDS.700. MetaNetX MNXR97433.
- dUTP + H2O => dUMP + H+ + Diphosphate in the cytosol. DUTP Diphosphatase (EC 3.6.1.-, 3.6.1.23, 3.6.1.9), encoded by (g.28045.CDS.234 or g.28045.CDS.1948) or g.28045.CDS.1201. Rhea 10251; KEGG R02100; MetaNetX MNXR97822.
- Cytidine + H2O + H+ => Ammonium + Uridine in the cytosol. Cytidine Deaminase (EC 3.5.4.5), encoded by g.28045.CDS.1317 or g.28045.CDS.301. Rhea 16072; KEGG R01878; MetaNetX MNXR97039.
- phosphate + Uridine <=> alpha-D-Ribose 1-phosphate + uracil in the cytosol. Pyrimidine-Nucleoside Phosphorylase (Uracil) (EC 2.4.2.2, 2.4.2.3), encoded by g.28045.CDS.1554. Rhea 24391; KEGG R01876; MetaNetX MNXR103377.
- cytosine + alpha-D-Ribose 1-phosphate <=> Cytidine + phosphate in the cytosol. pyrimidine nucleoside phosphorylase cytosine (EC 2.4.2.2), encoded by g.28045.CDS.1554. MetaNetX MNXR4547.